Organism: Agrobacterium fabrum str. C58. Proteins placed by automatic annotation (unreviewed entries).

Sub-pathway: L-threonine from L-aspartate
Step 1 of 5: aspartate kinase (EC 2.7.2.4). Genes: lysC (Atu4172, A9CG68)
  L-aspartate + ATP = 4-phospho-L-aspartate + ADP [RHEA:23776]
Step 2 of 5: aspartate-semialdehyde dehydrogenase (EC 1.2.1.11). Genes: asd (Atu2490, Q7CWX8)
  L-aspartate 4-semialdehyde + phosphate + NADP(+) = 4-phospho-L-aspartate + NADPH + H(+) [RHEA:24284]
Step 5 of 5: threonine synthase (EC 4.2.3.1). Genes: thrC (Atu0787, A9CJW5)
  O-phospho-L-homoserine + H2O = L-threonine + phosphate [RHEA:10840]

Not placed at a step:
Other members. Genes: hom (Atu1588, Q7CYX5)

Pathway: L-threonine biosynthesis (amino-acid biosynthesis) in Agrobacterium fabrum str. C58.
